EMBL GEMs Ectothiorhodospira mobilis DSM 4180: Pyruvate metabolism
Organism: Ectothiorhodospira mobilis DSM 4180
9 reactions and 7 genes.
The model file names no subsystems; reactions are grouped by the subsystem or pathway that their identifiers have in BiGG, VMH, KEGG or MetaCyc, so a group may be only a fragment of its pathway.

1. Acetate kinase, EC 2.7.2.15
   Acetate + ATP <-> Acetyl phosphate + ADP  (cytosol)
   Genes: WP_090483638.1

2. Phosphotransacetylase, EC 2.3.1.8
   Acetyl-CoA + Phosphate <-> Acetyl phosphate + Coenzyme A  (cytosol)
   Genes: WP_090483637.1

3. Acetyl-CoA synthetase, EC 6.2.1.1
   Acetate + ATP + Coenzyme A -> Acetyl-CoA + AMP + Diphosphate  (cytosol)
   Genes: WP_090483856.1

4. D-Lactaldehyde NAD+ oxidoreductase (glutathione-formylating)
   Reduced glutathione + D-Lactaldehyde + Nicotinamide adenine dinucleotide <-> H+ + (R)-S-Lactoylglutathione + Nicotinamide adenine dinucleotide - reduced  (cytosol)

5. Oxaloacetate decarboxylase, EC 4.1.1.3
   H+ + Oxaloacetate -> CO2 + Pyruvate  (cytosol)
   Genes: WP_090483526.1

6. Pyruvate flavodoxin oxidoreductase, EC 1.2.7.-, 1.2.7.1
   Coenzyme A + H+ + Pyruvate + Flavodoxin (oxidized) - obsolete -> Acetyl-CoA + CO2 + Flavodoxin (reduced) - obsolete  (cytosol)
   Genes: WP_090483428.1 and WP_090483554.1

7. Pyruvate synthase
   Coenzyme A + 2 Flavodoxin semi oxidized + Pyruvate -> Acetyl-CoA + CO2 + 2 Flavodoxin reduced + H+  (cytosol)
   Genes: WP_090483428.1 or (WP_090483428.1 and WP_090483554.1)

8. Alcohol dehydrogenase  reverse rxn  acetaldehyde   ethanol, EC 1.1.1.71
   Acetaldehyde + H+ + Nicotinamide adenine dinucleotide - reduced -> Ethanol + Nicotinamide adenine dinucleotide  (cytosol)
   Genes: WP_090485391.1

9. Alcohol dehydrogenase (ethanol), EC 1.1.1.71
   Ethanol + Nicotinamide adenine dinucleotide <-> Acetaldehyde + H+ + Nicotinamide adenine dinucleotide - reduced  (cytosol)
   Genes: WP_090485391.1

Genes: WP_090483638.1, WP_090483856.1, WP_090485391.1, WP_090483526.1, WP_090483428.1, WP_090483554.1, WP_090483637.1